Organism: Chenopodium quinoa
Source: MapMan bin assignment (MapMan store resource 546)

Genes assigned to this bin (4):
aur62011988-ra, aur62033645-ra, aur62034737-ra, aur62032305-ra

MapMan bin: Cytoskeleton organisation > microfilament network > actin-membrane compartment interaction > NET-type actin-membrane nexus protein families > actin-binding protein (NET1)
Identifier: 20.2.5.1.1
Parent bin: Cytoskeleton organisation > microfilament network > actin-membrane compartment interaction > NET-type actin-membrane nexus protein families
